A KEGG organism pathway
Organism: Ferroglobus placidus (Prokaryotes > Archaea > Methanobacteriota > Ferroglobus)
Genes are placed on KEGG's reference pathway by orthology. The organism may not use every step.

## Reaction sequence 1 (genes listed for only part of it)
1. Propanoyl-CoA => (S)-Methylmalonyl-CoA. Reaction R01859. No gene is listed for this step.
2. (S)-Methylmalonyl-CoA => (R)-Methylmalonyl-CoA. (R)-Methylmalonyl-CoA <=> (S)-Methylmalonyl-CoA (R02765, EC 5.1.99.1). Catalysed by methylmalonyl-CoA/ethylmalonyl-CoA epimerase: Ferp_1832.
3. (R)-Methylmalonyl-CoA <=> Succinyl-CoA (R00833, EC 5.4.99.2). Catalysed by methylmalonyl-CoA mutase, N-terminal domain: Ferp_1580, Ferp_1836, Ferp_2331; methylmalonyl-CoA mutase, C-terminal domain: Ferp_1581, Ferp_1831, Ferp_2330.

## Further reactions
- Acetyl-CoA => Acetoacetyl-CoA. 2 Acetyl-CoA <=> CoA + Acetoacetyl-CoA (R00238, EC 2.3.1.9). Catalysed by acetyl-CoA C-acetyltransferase: Ferp_0978, Ferp_1004, Ferp_1036, Ferp_1189, Ferp_1944, Ferp_2323, Ferp_2450, Ferp_2554, Ferp_2555.
- (R)-3-Hydroxybutanoyl-CoA => Crotonoyl-CoA. (R)-3-Hydroxybutanoyl-CoA <=> Crotonoyl-CoA + H2O (R03027, EC 4.2.1.55). Catalysed by 3-hydroxybutyryl-CoA dehydratase: Ferp_1413, Ferp_1424.
- (2S)-Ethylmalonyl-CoA <=> (2R)-Ethylmalonyl-CoA (R09979, EC 5.1.99.1). Catalysed by methylmalonyl-CoA/ethylmalonyl-CoA epimerase: Ferp_1832.
- D-Ribulose 1,5-bisphosphate => 2-Phosphoglycolate + 3-Phospho-D-glycerate. D-Ribulose 1,5-bisphosphate + Oxygen <=> 3-Phospho-D-glycerate + 2-Phosphoglycolate (R03140, EC 4.1.1.39). Catalysed by ribulose-bisphosphate carboxylase large chain: Ferp_1506.
- 2-Phosphoglycolate => Glycolate. 2-Phosphoglycolate + H2O <=> Glycolate + Orthophosphate (R01334, EC 3.1.3.18). Catalysed by phosphoglycolate phosphatase: Ferp_0093; phosphoglycolate phosphatase: Ferp_0135.
- Glycolate + Oxygen <=> Glyoxylate + Hydrogen peroxide (R00475, EC 1.1.3.15). Catalysed by glycolate dehydrogenase FAD-linked subunit: Ferp_0345, Ferp_0941, Ferp_1388.
- Glycine => L-Serine. 5,10-Methylenetetrahydrofolate + Glycine + H2O <=> Tetrahydrofolate + L-Serine (R00945, EC 2.1.2.1). Catalysed by glycine hydroxymethyltransferase: Ferp_1734.
- Acetyl-CoA + Oxaloacetate <=> Citrate. Citrate + CoA <=> Acetyl-CoA + H2O + Oxaloacetate (R00351, EC 2.3.3.5). Catalysed by 2-methylcitrate synthase: Ferp_0810.
- (S)-Malate <=> Oxaloacetate. (S)-Malate + NAD+ <=> Oxaloacetate + NADH + H+ (R00342, EC 1.1.1.37). Catalysed by malate dehydrogenase: Ferp_2001.
- Formate <=> CO2. Formate + NAD+ <=> H+ + CO2 + NADH (R00519, EC 1.17.1.9). Catalysed by formate dehydrogenase major subunit: Ferp_1005; formate dehydrogenase iron-sulfur subunit: Ferp_1006; formate dehydrogenase subunit gamma: Ferp_1614.
- Glycolate => Glyoxylate. Glycolate + Acceptor <=> Glyoxylate + Reduced acceptor (R00476, EC 1.1.99.14). Catalysed by glycolate dehydrogenase FAD-linked subunit: Ferp_0345, Ferp_0941, Ferp_1388.
- L-Glutamate => L-Glutamine. ATP + L-Glutamate + Ammonia <=> ADP + Orthophosphate + L-Glutamine (R00253, EC 6.3.1.2). Catalysed by glutamine synthetase: Ferp_1664.
- Acetate => Acetyl-CoA. ATP + Acetate + CoA <=> AMP + Diphosphate + Acetyl-CoA (R00235, EC 6.2.1.1). Catalysed by acetyl-CoA synthetase: Ferp_0788.

This pathway is Glyoxylate and dicarboxylate metabolism - Ferroglobus placidus.
KEGG pathway fpl00630
Class: Metabolism > Carbohydrate metabolism

## Modules complete in this genome
- Pentose bisphosphate pathway (nucleoside degradation), archaea, nucleoside/NMP => 3-PGA/glycerone phosphate (M00968)
